Molybdopterin biosynthesis in Clostridium muellerianum

Class: Cofactor biosynthesis. Proteins placed by automatic annotation (unreviewed entries).

Member: molybdopterin molybdotransferase (EC 2.10.1.1). Genes: HBE96_15075 (A0A7Y0EI97), HBE96_20145 (A0A7Y0EK24), HBE96_20150 (A0A7Y0EK30), HBE96_15080 (A0A7Y0HNF7)
  adenylyl-molybdopterin + molybdate = Mo-molybdopterin + AMP + H(+) [RHEA:35047]
Member: GTP 3',8-cyclase (EC 4.1.99.22). Genes: moaA (HBE96_04785, A0A7Y0EEQ6)
  GTP + AH2 + S-adenosyl-L-methionine = (8S)-3',8-cyclo-7,8-dihydroguanosine 5'-triphosphate + 5'-deoxyadenosine + L-methionine + A + H(+) [RHEA:49576]
Member: cyclic pyranopterin monophosphate synthase (EC 4.6.1.17). Genes: moaC (HBE96_08465, A0A7Y0EFZ8)
  (8S)-3',8-cyclo-7,8-dihydroguanosine 5'-triphosphate = cyclic pyranopterin phosphate + diphosphate [RHEA:49580]
Other members. Genes: HBE96_08470 (A0A7Y0HM85)
